Organism: Equus asinus. Proteins placed by automatic annotation (unreviewed entries).

Sub-pathway: IMP from AMP
Step 1 of 1: AMP deaminase (EC 3.5.4.6). Genes: AMPD2 (A0A8C4L7B8), AMPD3 (A0A8C4LA60), AMPD1 (A0A8C4LBQ1)
  AMP + H2O + H(+) = IMP + NH4(+) [RHEA:14777]

Sub-pathway: IMP from hypoxanthine
Step 1 of 1: hypoxanthine phosphoribosyltransferase (EC 2.4.2.8). Genes: PRTFDC1 (A0A8C4LDR8)
  IMP + diphosphate = hypoxanthine + 5-phospho-alpha-D-ribose 1-diphosphate [RHEA:17973]

Pathway: IMP biosynthesis via salvage pathway (purine metabolism) in Equus asinus.
